Regulation of endogenous retroelements

Organism: Bos taurus
Source: Reactome R-BTA-9842860; GO: transposable element silencing by heterochromatin formation (GO:0141005)

Inferred computationally, by protein orthology, from the curated human pathway; names of forms and residue numbers follow that pathway's proteins.

Part of: Epigenetic regulation of gene expression
Contains the pathways:
- Regulation of endogenous retroelements by the Human Silencing Hub (HUSH) complex
- Regulation of endogenous retroelements by KRAB-ZFP proteins

PMID: 35307201, 37104570, 28935117, 34108665, 36754727, 24294107, 37511347, 36418324, 33505026, 33442060, 33658714, 27001843, 11237011, 35228718, 37910626, 36847618, 32823517, 34691189, 32075564, 35075135, 38381606, 33886094, 33563981, 18836035, 36864102, 29937225, 16606702, 22722858, 20602998, 37421503

Genes (sub-pathways included) (88): A0A3Q1LHS1, A0A3Q1LPC3, A0A3Q1LS32, A0A3Q1LS89, A0A3Q1LSP1, A0A3Q1LTR6, A0A3Q1LUE6, A0A3Q1LXL2, A0A3Q1LYX4, A0A3Q1M078, A0A3Q1M6T8, A0A3Q1M9T1, A0A3Q1MC86, A0A3Q1MD65, A0A3Q1MDA7, A0A3Q1MEU7, A0A3Q1MFW5, A0A3Q1MPG0, A0A3Q1N7K2, A0A3Q1NNE5, A0A452DJK3, ATF7IP, E1B7N8, E1B896, E1B975, E1BAA6, E1BDE9, E1BHL3, E1BL10, E1BL49, E1BM22, E1BPK0, F1MB05, F1MB40, F1MJU1, F1MQU6, F1MRN2, F1N2G9, F1N6G1, F2Z4E8, F2Z4G5, F2Z4J7, G3MWH4, G3MXG1, G3MXG7, G3MXL0, G3MXT2, G3MYB1, G3MZR4, G3N011, G3N080, G3N0F3, G3N0L9, G3N1G0, G3N1R5, G3N3L9, G5E6I9, G5E6T5, H2AC12, H2AC20, H2AC21, H2AC6, H2AJ, H2AZ2, H2B, H2BC13, H2BC26, H3-3A, H4C3, LOC104968476, LOC107131750, LOC115945173, LOC528006, MORC2, MPHOSPH8, PPHLN1, SETDB1, TRIM28, ZNF154, ZNF266, ZNF324, ZNF331, ZNF354A, ZNF382, ZNF398, ZNF454, ZNF555, ZNF805